One subsystem of Path2Models BMID000000140893, a genome-scale metabolic model of Plasmodium chabaudi chabaudi: 29 reactions and 64 genes.
The model assigns no subsystems; reactions are grouped by the KEGG pathway of their KEGG reaction, so a group may be only a fragment of its pathway. Arrows are two-way because the pipeline did not curate directions.

reaction | equation | compartment | EC | gene rule | PMID
(S)-dihydroorotate amidohydrolase | H2O + (S)-dihydroorotate <-> H(+) + N-carbamoyl-L-aspartate(2-) | intracellular | 3.5.2.3 | PC000731_00_0 | -
carbamoyl-phosphate:L-aspartate carbamoyltransferase | H(+) + N-carbamoyl-L-aspartate(2-) + phosphate <-> carbamoyl phosphate(2-) + L-aspartate(1-) | intracellular | 2.1.3.2 | PC000879_01_0 | -
hydrogen-carbonate:L-glutamine amido-ligase (ADP-forming, carbamate-phosphorylating) | H2O + 2 ATP + L-glutamine zwitterion + bicarbonate <-> 2 H(+) + carbamoyl phosphate(2-) + 2 ADP + L-glutamate + phosphate | intracellular | 6.3.5.5 | PC000179_01_0 | -
UTP:L-glutamine amido-ligase (ADP-forming) | 2 H(+) + CTP(3-) + ADP + L-glutamate + phosphate <-> UTP (3-) + H2O + ATP + L-glutamine zwitterion | intracellular | 6.3.4.2 | PC000175_03_0 or PC000300_03_0 | -
UTP:RNA uridylyltransferase | diphosphate(3-) + A 3'-phosphopolynucleotide <-> UTP (3-) + A 3'-phosphopolynucleotide | intracellular | 2.7.7.48, 2.7.7.52, 2.7.7.6 | PC000024_02_0 or PC000036_03_0 or PC000089_04_0 or PC000131_04_0 or PC000134_02_0 or PC000173_04_0 or PC000183_05_0 or PC000189_02_0 or PC000241_04_0 or PC000255_04_0 or PC000285_03_0 or PC000412_01_0 or PC000435_02_0 or PC000459_03_0 or PC000476_03_0 or PC000528_03_0 or PC000656_02_0 or PC000741_00_0 or PC000741_04_0 or PC000833_03_0 or PC000874_03_0 or PC001168_02_0 or PC001293_02_0 or PC108465_00_0 or PC300000_00_0 or PC300908_00_0 or PC300964_00_0 or PC301140_00_0 or PC301357_00_0 or PC301381_00_0 or PC301400_00_0 or PC302134_00_0 | -
CTP:RNA cytidylyltransferase (DNA-directed) | A 3'-phosphopolynucleotide + CTP(3-) <-> diphosphate(3-) + A 3'-phosphopolynucleotide | intracellular | 2.7.7.48, 2.7.7.6 | PC000024_02_0 or PC000036_03_0 or PC000089_04_0 or PC000131_04_0 or PC000134_02_0 or PC000173_04_0 or PC000183_05_0 or PC000189_02_0 or PC000241_04_0 or PC000255_04_0 or PC000285_03_0 or PC000412_01_0 or PC000435_02_0 or PC000459_03_0 or PC000476_03_0 or PC000528_03_0 or PC000656_02_0 or PC000741_00_0 or PC000741_04_0 or PC000833_03_0 or PC000874_03_0 or PC001168_02_0 or PC001293_02_0 or PC108465_00_0 or PC300000_00_0 or PC300908_00_0 or PC300964_00_0 or PC301140_00_0 or PC301357_00_0 or PC301381_00_0 or PC301400_00_0 or PC302134_00_0 | -
Orotidine-5'-phosphate:diphosphate phospho-alpha-D-ribosyl-transferase | orotate + 5-phosphoribosyl diphosphate <-> diphosphate(3-) + orotidine 5'-phosphate(3-) | intracellular | 2.4.2.10 | PC000646_04_0 | -
orotidine-5'-phosphate carboxy-lyase (UMP-forming) | H(+) + orotidine 5'-phosphate(3-) <-> CO(2) + UMP(2-) | intracellular | 4.1.1.23 | PC300502_00_0 | -
ATP:UMP phosphotransferase | UDP + ADP <-> ATP + UMP(2-) | intracellular | 2.7.4.14, 2.7.4.22, 2.7.4.25, 2.7.4.4 | PC000415_01_0 | -
P1,P4-bis(5'-uridyl)-tetraphosphate uridylohydrolase | H2O + UppppU <-> H(+) + UTP (3-) + UMP(2-) | intracellular | 3.6.1.17 | PC000336_02_0 | -
ATP:UDP phosphotransferase | H(+) + UDP + ATP <-> UTP (3-) + ADP | intracellular | 2.7.4.6 | PC000549_01_0 | -
UTP:ammonia ligase (ADP-forming) | 2 H(+) + CTP(3-) + ADP + phosphate <-> UTP (3-) + NH4(+) + ATP | intracellular | 6.3.4.2 | PC000175_03_0 or PC000300_03_0 | -
Deoxycytidine triphosphate:DNA deoxynucleotidyltransferase (DNA-directed) | diphosphate(3-) + DNA <-> dCTP(3-) + DNA | intracellular | 2.7.7.7 | PC000008_00_0 or PC000037_00_0 or PC000150_02_0 or PC000346_04_0 or PC000361_02_0 or PC000380_01_0 or PC000540_00_0 or PC000992_02_0 or PC001004_02_0 or PC300986_00_0 or PC300999_00_0 or PC302363_00_0 or PC302628_00_0 or PC300406_00_0 | -
ATP:dCDP phosphotransferase | H(+) + ATP + dCDP <-> dCTP(3-) + ADP | intracellular | 2.7.4.6 | PC000549_01_0 | -
deoxythymidine triphosphate:DNA deoxynucleotidyltransferase (DNA-directed) | diphosphate(3-) + DNA <-> dTTP(3-) + DNA | intracellular | 2.7.7.7 | PC000008_00_0 or PC000037_00_0 or PC000150_02_0 or PC000346_04_0 or PC000361_02_0 or PC000380_01_0 or PC000540_00_0 or PC000992_02_0 or PC001004_02_0 or PC300986_00_0 or PC300999_00_0 or PC302363_00_0 or PC302628_00_0 or PC300406_00_0 | -
ATP:dTDP phosphotransferase | H(+) + dTDP + ATP <-> dTTP(3-) + ADP | intracellular | 2.7.4.6 | PC000549_01_0 | -
dUTP nucleotidohydrolase | H2O + dUTP(3-) <-> H(+) + diphosphate(3-) + dUMP | intracellular | 3.6.1.19, 3.6.1.23 | PC000166_02_0 | -
ATP:dUMP phosphotransferase | dUDP + ADP <-> dUMP + ATP | intracellular | 2.7.4.14, 2.7.4.22, 2.7.4.25, 2.7.4.4, 2.7.4.9, 2.7.4.- | PC000352_02_0 | -
5,10-Methylenetetrahydrofolate:dUMP C-methyltransferase | (6R)-5,10-methylenetetrahydrofolate + dUMP <-> dTMP + dihydrofolate(2-) | intracellular | 2.1.1.45 | PC000873_02_0 | -
ATP:dTMP phosphotransferase | dTDP + ADP <-> dTMP + ATP | intracellular | 2.7.4.12, 2.7.4.9 | PC000352_02_0 | -
Uridine:phosphate alpha-D-ribosyltransferase | uridine + phosphate <-> uracil + alpha-D-ribose 1-phosphate(2-) | intracellular | 2.4.2.2, 2.4.2.3 | PC000630_00_0 | -
ATP:CDP phosphotransferase | H(+) + CDP + ATP <-> CTP(3-) + ADP | intracellular | 2.7.4.3, 2.7.4.6 | PC000549_01_0 | -
ATP:CMP phosphotransferase | CDP + ADP <-> ATP + CMP | intracellular | 2.7.4.14, 2.7.4.25, 2.7.4.3 | PC000415_01_0 | -
2'-Deoxyuridine 5'-diphosphate:oxidized-thioredoxin 2'-oxidoreductase | thioredoxin + UDP <-> thioredoxin disulfide + H2O + dUDP | intracellular | 1.17.4.1 | PC000254_04_0 or PC000747_01_0 or PC001041_02_0 | -
ATP:dUDP phosphotransferase | H(+) + ATP + dUDP <-> dUTP(3-) + ADP | intracellular | 2.7.4.6 | PC000549_01_0 | -
NADPH:oxidized-thioredoxin oxidoreductase | H(+) + thioredoxin disulfide + NADPH <-> thioredoxin + NADP(+) | intracellular | 1.6.4.5, 1.8.1.9 | PC000178_03_0 | -
2'-Deoxycytidine diphosphate:oxidized-thioredoxin 2'-oxidoreductase | thioredoxin + CDP <-> thioredoxin disulfide + H2O + dCDP | intracellular | 1.17.4.1 | PC000254_04_0 or PC000747_01_0 or PC001041_02_0 | -
ATP:dCMP phosphotransferase | dCDP + ADP <-> dCMP(2-) + ATP | intracellular | 2.7.4.14, 2.7.4.25, 2.7.4.- | PC000415_01_0 | -
dCDP nucleotidohydrolase | H2O + dCDP <-> H(+) + dCMP(2-) + phosphate | intracellular | 3.6.1.12, 3.6.1.15, 3.6.1.19, 3.6.1.6, 3.6.1.9 | PC000415_01_0 | -

Genes: PC000254_04_0, PC000747_01_0, PC001041_02_0, PC000179_01_0, PC000879_01_0, PC000731_00_0, PC000646_04_0, PC000024_02_0, PC000036_03_0, PC000089_04_0, PC000131_04_0, PC000134_02_0, PC000173_04_0, PC000183_05_0, PC000189_02_0, PC000241_04_0, PC000255_04_0, PC000285_03_0, PC000412_01_0, PC000435_02_0, PC000459_03_0, PC000476_03_0, PC000528_03_0, PC000656_02_0, PC000741_00_0, PC000741_04_0, PC000833_03_0, PC000874_03_0, PC001168_02_0, PC001293_02_0, PC108465_00_0, PC300000_00_0, PC300908_00_0, PC300964_00_0, PC301140_00_0, PC301357_00_0, PC301381_00_0, PC301400_00_0, PC302134_00_0, PC000549_01_0, PC000415_01_0, PC000175_03_0, PC000300_03_0, PC000630_00_0, PC000178_03_0, PC000008_00_0, PC000037_00_0, PC000150_02_0, PC000346_04_0, PC000361_02_0, PC000380_01_0, PC000540_00_0, PC000992_02_0, PC001004_02_0, PC300986_00_0, PC300999_00_0, PC302363_00_0, PC302628_00_0, PC300406_00_0, PC000166_02_0, PC000352_02_0, PC000873_02_0, PC300502_00_0, PC000336_02_0

Subsystem: Pyrimidine metabolism